A KEGG organism pathway
Organism: Staphylococcus saccharolyticus (Prokaryotes > Bacteria > Bacilli > Staphylococcus)
Projected from a reference pathway through KEGG orthologs, so not all of it need apply to this organism.

[Reactions]
* D-Ribose 5-phosphate + D-Glyceraldehyde 3-phosphate + L-Glutamine => Pyridoxal phosphate. D-Ribose 5-phosphate + D-Glyceraldehyde 3-phosphate + L-Glutamine <=> Pyridoxal phosphate + L-Glutamate + 3 H2O + Orthophosphate (R10089, EC 4.3.3.6). Catalysed by pyridoxal 5'-phosphate synthase pdxS subunit: pdxS (I6I31_05345); pyridoxal 5'-phosphate synthase pdxT subunit: pdxT (I6I31_05350).
* O-Phospho-4-hydroxy-L-threonine => 4-Hydroxy-L-threonine. O-Phospho-4-hydroxy-L-threonine + H2O <=> 4-Hydroxy-L-threonine + Orthophosphate (R05086, EC 4.2.3.1). Catalysed by threonine synthase: I6I31_08755.

Name of this pathway: Vitamin B6 metabolism - Staphylococcus saccharolyticus
KEGG pathway ssac00750
Class: Metabolism > Metabolism of cofactors and vitamins

[Modules complete in this genome]
* Pyridoxal phosphate biosynthesis, R5P + glyceraldehyde-3P + glutamine => pyridoxal-P (M00916)
